Phenylalanine, tyrosine and tryptophan biosynthesis in unclassified Oscillospiraceae (metagenomic species pangenome msp_1173c)
Subsystem of Gut microbiome atlas model msp_1173c, a genome-scale metabolic model of unclassified Oscillospiraceae (metagenomic species pangenome msp_1173c). It holds 11 reactions.
The model file names no subsystems; reactions are grouped by the subsystem or pathway that their identifiers have in BiGG, VMH, KEGG or MetaCyc, so a group may be only a fragment of its pathway.

- H+ + Pretyrosine → H2O + CO2 + L-Phenylalanine in the cytosol. L-Arogenate hydro-lyase (decarboxylating) (EC 4.2.1.51, 4.2.1.91), no gene assigned.
- H2O + Phosphoenolpyruvate + D-Erythrose4-phosphate → Phosphate + H+ + DAHP in the cytosol. Phosphoenolpyruvate:D-erythrose-4-phosphate (EC 2.5.1.54, 4.1.2.15), no gene assigned.
- DAHP → Phosphate + H+ + 5-Dehydroquinate in the cytosol. 2-Dehydro-3-deoxy-D-arabino-heptonate 7-phosphate phosphate-lyase (EC 4.2.3.4, 4.6.1.3), no gene assigned.
- 5-Dehydroquinate → H2O + 3-Dehydroshikimate in the cytosol. 3-Dehydroquinate hydro-lyase (EC 4.2.1.10), no gene assigned.
- NADP + Shikimate ⇌ NADPH + H+ + 3-Dehydroshikimate in the cytosol. Shikimate:NADP+ 5-oxidoreductase (EC 1.1.1.25, 1.1.1.282), no gene assigned.
- ATP + Shikimate → ADP + 3-phosphoshikimate in the cytosol. ATP:shikimate 3-phosphotransferase (EC 2.7.1.71), no gene assigned.
- Phosphoenolpyruvate + 3-phosphoshikimate ⇌ Phosphate + H+ + 5-O--1-Carboxyvinyl-3-phosphoshikimate in the cytosol. Phosphoenolpyruvate:3-phosphoshikimate (EC 2.5.1.19), no gene assigned.
- 5-O--1-Carboxyvinyl-3-phosphoshikimate → Phosphate + H+ + Chorismate in the cytosol. 5-O-(1-Carboxyvinyl)-3-phosphoshikimate phosphate-lyase (EC 4.2.3.5), no gene assigned.
- Chorismate → Prephenate in the cytosol. Chorismate pyruvatemutase (EC 5.4.99.5), no gene assigned.
- H+ + Prephenate → H2O + CO2 + Phenylpyruvate in the cytosol. Prephenate hydro-lyase (decarboxylating) (EC 4.2.1.51, 4.2.1.91), no gene assigned.
- NAD + Prephenate → NADH + CO2 + p-hydroxyphenylpyruvate in the cytosol. Prephenate:NAD+ oxidoreductase(decarboxylating) (EC 1.3.1.12, 1.3.1.43, 1.3.1.52), no gene assigned.